# beta-Lactam resistance - Streptomyces vinaceus
KEGG pathway svn01501
Organism: Streptomyces vinaceus (Prokaryotes > Bacteria > Actinomycetota > Streptomyces)
Derived from the reference map by orthology, which does not show that the pathway is active here.
Class: Human Diseases > Drug resistance: antimicrobial

[Interactions and regulation (reference wiring, genes placed by orthology)]
- CP980_02505 [penP] inhibits beta-Lactam antibiotics.
- beta-Lactam antibiotics inhibits CP980_12355 [mrcA], mrdA and CP980_24400 [ftsI].
- beta-Lactam antibiotics indirectly activates CP980_12065 [oppA] group (CP980_12065 [oppA], CP980_12075 [oppA], CP980_12100 [oppA], CP980_17950 [oppA], CP980_12060 [oppB], CP980_12095 [oppB], CP980_12055 [oppC], CP980_12090 [oppC], CP980_12050 [oppD], CP980_12085 [oppD], CP980_12045 [oppF], CP980_12080 [oppF]).
- beta-Lactam antibiotics activates CP980_29255 [blaR1].
- CP980_12065 [oppA] group indirectly activates CP980_11455 [nagZ]/CP980_21685 [nagZ].

[Genes]
- CP980_11455: glycoside hydrolase family 3 protein [K01207; EC 3.2.1.52]
- CP980_21685: glycoside hydrolase family 3 protein [K01207; EC 3.2.1.52]
- CP980_12065: ABC transporter substrate-binding protein [K15580]
- CP980_12075: ABC transporter substrate-binding protein [K15580]
- CP980_12100: ABC transporter substrate-binding protein [K15580]
- CP980_17950: ABC transporter substrate-binding protein [K15580]
- CP980_12060: ABC transporter permease [K15581]
- CP980_12095: ABC transporter permease [K15581]
- CP980_12055: ABC transporter permease [K15582]
- CP980_12090: ABC transporter permease [K15582]
- CP980_12050: ABC transporter ATP-binding protein [K15583]
- CP980_12085: ABC transporter ATP-binding protein [K15583]
- CP980_12045: dipeptide ABC transporter ATP-binding protein [K10823]
- CP980_12080: dipeptide ABC transporter ATP-binding protein [K10823]
- CP980_29255: M56 family peptidase [K02172]
- CP980_02505: serine hydrolase [K17836; EC 3.5.2.6]
- CP980_12355: penicillin-binding protein [K05366; EC 2.4.99.28, 3.4.16.4]
- mrdA (CP980_15480): penicillin-binding protein 2 [K05515; EC 3.4.16.4]
- mrdA (CP980_22235): penicillin-binding protein 2 [K05515; EC 3.4.16.4]
- CP980_24400: penicillin-binding protein 2 [K03587; EC 3.4.16.4]
